C5-Branched dibasic acid metabolism in Saccharomyces cerevisiae S288C
Subsystem of ecModel (Yeast-Species-GEMs, ec_Saccharomyces_cerevisiae_GEM), a genome-scale metabolic model of Saccharomyces cerevisiae S288C. It holds 7 reactions and 3 genes.

reaction | equation | compartment | EC | gene rule | PMID
arm_r_0016: 2-aceto-2-hydroxybutanoate synthase (arm) | 2-oxobutanoate + H+ + pyruvate -> pmet_r_0016 | mitochondrion | - | (ILV6 [YCL009C] and ILV2 [YMR108W]) or ILV2 [YMR108W] | -
r_0016No1: 2-aceto-2-hydroxybutanoate synthase (No1) | pmet_r_0016 [mitochondrion] + 1.7253e-05 prot_P07342 [cytoplasm] + 1.7253e-05 prot_P25605 [cytoplasm] -> (S)-2-acetyl-2-hydroxybutanoate [mitochondrion] + CO2 [mitochondrion] | several | - | ILV6 [YCL009C] and ILV2 [YMR108W] | -
r_0016No2: 2-aceto-2-hydroxybutanoate synthase (No2) | pmet_r_0016 [mitochondrion] + 1.7253e-05 prot_P07342 [cytoplasm] -> (S)-2-acetyl-2-hydroxybutanoate [mitochondrion] + CO2 [mitochondrion] | several | - | ILV2 [YMR108W] | -
r_0061No1: 3-isopropylmalate dehydrogenase (No1) | (2R,3S)-3-isopropylmalate + NAD + 3.0694e-05 prot_P04173 -> (2S)-2-isopropyl-3-oxosuccinate + H+ + NADH | cytoplasm | - | LEU2 [YCL018W] | -
arm_r_0097: acetolactate synthase (arm) | H+ + 2 pyruvate -> pmet_r_0097 | mitochondrion | - | (ILV6 [YCL009C] and ILV2 [YMR108W]) or ILV2 [YMR108W] | -
r_0097No1: acetolactate synthase (No1) | 3.4507e-05 prot_P07342 [cytoplasm] + 3.4507e-05 prot_P25605 [cytoplasm] + pmet_r_0097 [mitochondrion] -> 2-acetyllactic acid [mitochondrion] + CO2 [mitochondrion] | several | - | ILV6 [YCL009C] and ILV2 [YMR108W] | -
r_0097No2: acetolactate synthase (No2) | 3.4507e-05 prot_P07342 [cytoplasm] + pmet_r_0097 [mitochondrion] -> 2-acetyllactic acid [mitochondrion] + CO2 [mitochondrion] | several | - | ILV2 [YMR108W] | -